Pentose phosphate pathway - Campylobacter devanensis
KEGG pathway cdev00030
Organism: Campylobacter devanensis (Prokaryotes > Bacteria > Campylobacterota > Campylobacter)
The steps and any description are KEGG's general ones. This genome's genes are matched to them by orthology.
Class: Metabolism > Carbohydrate metabolism

The pentose phosphate pathway is a process of glucose turnover that produces NADPH as reducing equivalents and pentoses as essential parts of nucleotides. There are two different phases in the pathway. One is irreversible oxidative phase in which glucose-6P is converted to ribulose-5P by oxidative decarboxylation, and NADPH is generated. The other is reversible non-oxidative phase in which phosphorylated sugars are interconverted to generate xylulose-5P, ribulose-5P, and ribose-5P. Phosphoribosyl pyrophosphate (PRPP) formed from ribose-5P is an activated compound used in the biosynthesis of histidine and purine/pyrimidine nucleotides. This pathway map also shows the Entner-Doudoroff pathway where 6-P-gluconate is dehydrated and then cleaved into pyruvate and glyceraldehyde-3P.

Pentose phosphate pathway, non-oxidative phase, fructose-6P => ribose-5P (module M00007, complete in this genome):
Step 1: D-Fructose 6-phosphate + D-Glyceraldehyde 3-phosphate <=> D-Erythrose 4-phosphate + D-Xylulose 5-phosphate (R01067, EC 2.2.1.1). Catalysed by transketolase: tkt (CIGN_1543).
Step 2: D-Erythrose 4-phosphate + D-Fructose 6-phosphate <=> Sedoheptulose 7-phosphate + D-Glyceraldehyde 3-phosphate. Sedoheptulose 7-phosphate + D-Glyceraldehyde 3-phosphate <=> D-Erythrose 4-phosphate + D-Fructose 6-phosphate (R08575, EC 2.2.1.2). Catalysed by transaldolase: tal (CIGN_0410).
Step 3: Sedoheptulose 7-phosphate + D-Glyceraldehyde 3-phosphate <=> D-Ribose 5-phosphate + D-Xylulose 5-phosphate (R01641, EC 2.2.1.1). Catalysed by transketolase: tkt.
Step 4: D-Xylulose 5-phosphate <=> D-Ribulose 5-phosphate. D-Ribulose 5-phosphate <=> D-Xylulose 5-phosphate (R01529, EC 5.1.3.1). Catalysed by ribulose-phosphate 3-epimerase: rpe (CIGN_0852).
Step 5: D-Ribulose 5-phosphate <=> D-Ribose 5-phosphate. D-Ribose 5-phosphate <=> D-Ribulose 5-phosphate (R01056, EC 5.3.1.6). Catalysed by ribose 5-phosphate isomerase B: rpiB (CIGN_0694).

Pentose phosphate pathway (Pentose phosphate cycle) (module M00004, partly present):
Step 1: beta-D-Glucose 6-phosphate => D-Glucono-1,5-lactone 6-phosphate. Reaction R02736 or R10907. No gene is listed for this step.
Step 2: D-Glucono-1,5-lactone 6-phosphate => 6-Phospho-D-gluconate. Reaction R02035. No gene is listed for this step.
Step 3: 6-Phospho-D-gluconate => D-Ribulose 5-phosphate. Reaction R01528 or R10221. No gene is listed for this step.
Step 4: D-Ribulose 5-phosphate <=> D-Xylulose 5-phosphate. Reaction R01529 (rpe), as in step 4 of module M00007.
Step 5: From the product of step 3: D-Ribulose 5-phosphate <=> D-Ribose 5-phosphate. Reaction R01056 (rpiB), as in step 5 of module M00007.
Step 6: D-Ribose 5-phosphate + D-Xylulose 5-phosphate <=> Sedoheptulose 7-phosphate + D-Glyceraldehyde 3-phosphate. Reaction R01641 (tkt), as in step 3 of module M00007.
Step 7: Sedoheptulose 7-phosphate + D-Glyceraldehyde 3-phosphate <=> D-Erythrose 4-phosphate + D-Fructose 6-phosphate. Reaction R08575 (tal), as in step 2 of module M00007.
Step 8: D-Erythrose 4-phosphate + D-Xylulose 5-phosphate <=> D-Fructose 6-phosphate + D-Glyceraldehyde 3-phosphate. Reaction R01067 (tkt), as in step 1 of module M00007.
Step 9: D-Fructose 6-phosphate <=> alpha-D-Glucose 6-phosphate. alpha-D-Glucose 6-phosphate <=> D-Fructose 6-phosphate (R13199, EC 5.3.1.9). Catalysed by glucose-6-phosphate isomerase: pgi (CIGN_0612).
Step 10: alpha-D-Glucose 6-phosphate <=> beta-D-Glucose 6-phosphate (R02739, EC 5.3.1.9). Catalysed by glucose-6-phosphate isomerase: pgi.

Further reactions:
D-Fructose 1,6-bisphosphate <=> D-Glyceraldehyde 3-phosphate. D-Fructose 1,6-bisphosphate <=> Glycerone phosphate + D-Glyceraldehyde 3-phosphate (R01068, EC 4.1.2.13). Catalysed by fructose-bisphosphate aldolase, class II: fbaA (CIGN_0654).
D-Ribose 5-phosphate <=> 5-Phospho-alpha-D-ribose 1-diphosphate. ATP + D-Ribose 5-phosphate <=> AMP + 5-Phospho-alpha-D-ribose 1-diphosphate (R01049, EC 2.7.6.1). Catalysed by ribose-phosphate pyrophosphokinase: prs (CIGN_1445).
D-Fructose 1,6-bisphosphate => D-Fructose 6-phosphate. D-Fructose 1,6-bisphosphate + H2O <=> D-Fructose 6-phosphate + Orthophosphate (R00762, EC 3.1.3.11). Catalysed by fructose-1,6-bisphosphatase I: fbp (CIGN_0998).
alpha-D-Glucose 6-phosphate <=> beta-D-Fructose 6-phosphate (R02740, EC 5.3.1.9). Catalysed by glucose-6-phosphate isomerase: pgi.
alpha-D-Ribose 1-phosphate <=> D-Ribose 5-phosphate (R01057, EC 5.4.2.2). Catalysed by phosphomannomutase / phosphoglucomutase: CIGN_1026.

Modules complete in this genome:
PRPP biosynthesis, ribose-5P => PRPP (M00005)
Pentose phosphate pathway, non-oxidative phase, fructose-6P => ribose-5P (M00007)
